Homologous recombination - Alysiella crassa
KEGG pathway acrs03440
Organism: Alysiella crassa (Prokaryotes > Bacteria > Betaproteobacteria > Alysiella)
Derived from the reference map by orthology, which does not show that the pathway is active here.
Class: Genetic Information Processing > Replication and repair

## Genes
* recJ (LVJ80_14000): single-stranded-DNA-specific exonuclease RecJ [K07462; EC 3.1.-.-]
* ssb (LVJ80_11475): single-stranded DNA-binding protein [K03111]
* recO (LVJ80_09965): DNA repair protein RecO [K03584]
* recR (LVJ80_10690): recombination mediator RecR [K06187]
* polA (LVJ80_02105): DNA polymerase I [K02335; EC 2.7.7.7]
* ruvA (LVJ80_02055): Holliday junction branch migration protein RuvA [K03550]
* ruvC (LVJ80_01845): crossover junction endodeoxyribonuclease RuvC [K01159; EC 3.1.21.10]
* recB (LVJ80_10910): exodeoxyribonuclease V subunit beta [K03582; EC 3.1.11.5]
* recC (LVJ80_01065): exodeoxyribonuclease V subunit gamma [K03583; EC 3.1.11.5]
* recD (LVJ80_10705): exodeoxyribonuclease V subunit alpha [K03581; EC 3.1.11.5]
* dnaN (LVJ80_04300): DNA polymerase III subunit beta [K02338; EC 2.7.7.7]
* dnaX (LVJ80_12735): DNA polymerase III subunit gamma/tau [K02343; EC 2.7.7.7]
* holA (LVJ80_11815): DNA polymerase III subunit delta [K02340; EC 2.7.7.7]
* holB (LVJ80_08830): DNA polymerase III subunit delta' [K02341; EC 2.7.7.7]
* dnaQ (LVJ80_00795): DNA polymerase III subunit epsilon [K02342; EC 2.7.7.7]
* LVJ80_05760: 3'-5' exonuclease [K02342; EC 2.7.7.7]
* LVJ80_11325: 3'-5' exonuclease [K02342; EC 2.7.7.7]
* LVJ80_01130: primosomal protein N' [K04066; EC 5.6.2.4]
* priB (LVJ80_09360): primosomal replication protein N [K02686]
